Haecon_GEMv07 (haecon-GEM): Glycosphingolipid metabolism
Organism: Haemonchus contortus
13 reactions and 37 genes.

1. Sulfatide sulfohydrolase
   H2O + sulfatide => D-galactosyl-N-acylsphingosine + H+ + sulfate  (lysosome)
   Genes: V3C99_011419 or V3C99_014604 or V3C99_014609

2. 3beta-Hydroxyandrost-5-en-17-one 3-sulfate sulfohydrolase
   dehydroepiandrosterone sulfate + H2O => dehydroepiandrosterone + H+ + sulfate  (cytosol)
   Genes: V3C99_011419 or V3C99_014604 or V3C99_014609

3. Sphingomyelin cholinephosphohydrolase
   H2O + SM pool => ceramide pool + H+ + phosphocholine  (lysosome)
   Genes: V3C99_004023 or V3C99_004740 or V3C99_004774 or V3C99_007502

4. MAR00808
   globoside + H2O => globotriaosylceramide + N-acetylgalactosamine  (lysosome)
   Genes: V3C99_002335 or V3C99_014236 or V3C99_014237 or V3C99_016309

5. MAR00804
   globotriaosylceramide + H2O => galactose + LacCer pool  (lysosome)
   Genes: V3C99_002335 or V3C99_014236 or V3C99_014237 or V3C99_016309

6. MAR00832
   GM1 + H2O => galactose + GM2  (lysosome)
   Genes: V3C99_008267 and V3C99_016630 and V3C99_017083

7. Acylneuraminyl hydrolase
   H2O + GM4 => D-galactosyl-N-acylsphingosine + H+ + N-acetylneuraminate  (lysosome)
   Genes: V3C99_006046

8. MAR00836
   GM2A-GM2 + H2O => GM2A + GM3 + N-acetylgalactosamine  (lysosome)
   Genes: V3C99_002335 or V3C99_014236 or V3C99_014237 or V3C99_016309

9. MAR00924
   D-galactosyl-N-acylsphingosine + UDP-galactose => digalactosylceramide + H+ + UDP  (cytosol)
   Genes: V3C99_000313 or V3C99_001174 or V3C99_001596 or V3C99_001773 or V3C99_002932 or V3C99_005916 or V3C99_006121 or V3C99_006128 or V3C99_006192 or V3C99_006206 or V3C99_010696 or V3C99_011275 or V3C99_014280 or V3C99_014282 or V3C99_014509 or V3C99_014928 or V3C99_015349 or V3C99_016014 or V3C99_016015 or V3C99_016016 or V3C99_016414 or V3C99_017871
   Evidence: PMID 7930586

10. MAR00925
   D-galactosyl-N-acylsphingosine + UDP-galactose => digalactosylceramide + H+ + UDP  (Golgi apparatus)
   Genes: V3C99_000313 or V3C99_001174 or V3C99_001596 or V3C99_001773 or V3C99_002932 or V3C99_005916 or V3C99_006121 or V3C99_006128 or V3C99_006192 or V3C99_006206 or V3C99_010696 or V3C99_011275 or V3C99_014280 or V3C99_014282 or V3C99_014509 or V3C99_014928 or V3C99_015349 or V3C99_016014 or V3C99_016015 or V3C99_016016 or V3C99_016414 or V3C99_017871
   Evidence: PMID 7930586

11. UDP-alpha-D-galactose:beta-D-glucosyl-(1<->1)-ceramide 4-beta-D-galactosyltransferase
   glucosylceramide pool + UDP-galactose => H+ + LacCer pool + UDP  (cytosol)
   Genes: V3C99_000313 or V3C99_001174 or V3C99_001596 or V3C99_001773 or V3C99_002932 or V3C99_005916 or V3C99_006121 or V3C99_006128 or V3C99_006192 or V3C99_006206 or V3C99_010696 or V3C99_011275 or V3C99_014280 or V3C99_014282 or V3C99_014509 or V3C99_014928 or V3C99_015349 or V3C99_016014 or V3C99_016015 or V3C99_016016 or V3C99_016414 or V3C99_017871
   Evidence: PMID 11172001

12. N-Acylsphingosine Galactosyltransferase
   UDP-galactose + ceramide pool => H+ + UDP + D-galactosyl-N-acylsphingosine  (extracellular)
   Evidence: PMID 423891, 9125199

13. N-Acylsphingosine Galactosyltransferase
   UDP-galactose + ceramide pool => H+ + UDP + D-galactosyl-N-acylsphingosine  (nucleus)
   Evidence: PMID 423891, 9125199

Genes: V3C99_011419, V3C99_014604, V3C99_014609, V3C99_004023, V3C99_004740, V3C99_004774, V3C99_007502, V3C99_002335, V3C99_014236, V3C99_014237, V3C99_016309, V3C99_008267, V3C99_016630, V3C99_017083, V3C99_006046, V3C99_000313, V3C99_001174, V3C99_001596, V3C99_001773, V3C99_002932, V3C99_005916, V3C99_006121, V3C99_006128, V3C99_006192, V3C99_006206, V3C99_010696, V3C99_011275, V3C99_014280, V3C99_014282, V3C99_014509, V3C99_014928, V3C99_015349, V3C99_016014, V3C99_016015, V3C99_016016, V3C99_016414, V3C99_017871